Oxidative Phosphorylation in Caloramator quimbayensis USBA 833
Subsystem of EMBL GEMs Caloramator quimbayensis USBA 833, a genome-scale metabolic model of Caloramator quimbayensis USBA 833. It holds 4 reactions and 5 genes.
The model file names no subsystems; reactions are grouped by the subsystem or pathway that their identifiers have in BiGG, VMH, KEGG or MetaCyc, so a group may be only a fragment of its pathway.

1. Calcium transport via ABC system, EC 3.6.3.8
   ATP [cytosol] + H2O [cytosol] + Calcium [extracellular space] => ADP [cytosol] + Calcium [cytosol] + H+ [cytosol] + Phosphate [cytosol]
   Genes: WP_078695323.1

2. L-Lactate dehydrogenase (ubiquinone), EC 1.1.2.3
   L-Lactate + Ubiquinone-8 => Pyruvate + Ubiquinol-8  (cytosol)
   Genes: WP_078696483.1

3. L-Lactate dehydrogenase (menaquinone), EC 1.1.2.3
   L-Lactate + Menaquinone 8 => Menaquinol 8 + Pyruvate  (cytosol)
   Genes: WP_078696483.1

4. Thioredoxin reductase (NADPH), EC 1.8.1.9
   H+ + NADPH + Oxidized thioredoxin => NADP+ + Reduced thioredoxin  (cytosol)
   Genes: WP_078695666.1 or WP_078696687.1 or WP_078696950.1

Genes: WP_078695323.1, WP_078696483.1, WP_078695666.1, WP_078696687.1, WP_078696950.1